Glycolysis / Gluconeogenesis - Pseudoalteromonas xiamenensis
KEGG pathway pxi00010
Organism: Pseudoalteromonas xiamenensis (Prokaryotes > Bacteria > other Gammaproteobacteria > Pseudoalteromonas)
Genes are placed on KEGG's reference pathway by orthology. The organism may not use every step.
Class: Metabolism > Carbohydrate metabolism

Glycolysis is the process of converting glucose into pyruvate and generating small amounts of ATP (energy) and NADH (reducing power). It is a central pathway that produces important precursor metabolites: six-carbon compounds of glucose-6P and fructose-6P and three-carbon compounds of glycerone-P, glyceraldehyde-3P, glycerate-3P, phosphoenolpyruvate, and pyruvate. Acetyl-CoA, another important precursor metabolite, is produced by oxidative decarboxylation of pyruvate. When the enzyme genes of this pathway are examined in completely sequenced genomes, the reaction steps of three-carbon compounds from glycerone-P to pyruvate form a conserved core module, which is found in almost all organisms and which sometimes contains operon structures in bacterial genomes. Gluconeogenesis is a synthesis pathway of glucose from noncarbohydrate precursors. It is essentially a reversal of glycolysis with minor variations of alternative paths.

## Pyruvate oxidation, pyruvate => acetyl-CoA (module M00307, complete in this genome)
Step 1: Pyruvate + Thiamin diphosphate => 2-(alpha-Hydroxyethyl)thiamine diphosphate. Pyruvate + Thiamin diphosphate <=> 2-(alpha-Hydroxyethyl)thiamine diphosphate + CO2 (R00014, EC 1.2.4.1). Catalysed by pyruvate dehydrogenase E1 component: aceE (J5O05_06480).
Step 2: 2-(alpha-Hydroxyethyl)thiamine diphosphate + Enzyme N6-(lipoyl)lysine <=> [Dihydrolipoyllysine-residue acetyltransferase] S-acetyldihydrolipoyllysine + Thiamin diphosphate (R03270, EC 1.2.4.1). Catalysed by pyruvate dehydrogenase E1 component: aceE.
Step 3: [Dihydrolipoyllysine-residue acetyltransferase] S-acetyldihydrolipoyllysine <=> Acetyl-CoA + Enzyme N6-(dihydrolipoyl)lysine. Acetyl-CoA + Enzyme N6-(dihydrolipoyl)lysine <=> CoA + [Dihydrolipoyllysine-residue acetyltransferase] S-acetyldihydrolipoyllysine (R02569, EC 2.3.1.12). Catalysed by pyruvate dehydrogenase E2 component (dihydrolipoyllysine-residue acetyltransferase): aceF (J5O05_06475).
- Alternative to steps 1-3: Pyruvate => Acetyl-CoA. Pyruvate + CoA + NAD+ <=> Acetyl-CoA + CO2 + NADH + H+ (R00209, EC 1.2.1.104). Catalysed by pyruvate dehydrogenase E1 component: aceE; dihydrolipoyl dehydrogenase: lpdA (J5O05_06470); pyruvate dehydrogenase E2 component (dihydrolipoyllysine-residue acetyltransferase): aceF.
Step 4: Enzyme N6-(dihydrolipoyl)lysine <=> Enzyme N6-(lipoyl)lysine. Enzyme N6-(dihydrolipoyl)lysine + NAD+ <=> Enzyme N6-(lipoyl)lysine + NADH + H+ (R07618, EC 1.8.1.4). Catalysed by dihydrolipoyl dehydrogenase: lpdA.

## Glycolysis (Embden-Meyerhof pathway), glucose => pyruvate (module M00001, partly present)
Step 1: alpha-D-Glucose => alpha-D-Glucose 6-phosphate. ATP + alpha-D-Glucose <=> ADP + alpha-D-Glucose 6-phosphate (R01786, EC 2.7.1.2). Catalysed by glucokinase: glk (J5O05_16825).
Step 2: alpha-D-Glucose 6-phosphate <=> D-Fructose 6-phosphate (R13199, EC 5.3.1.9). Catalysed by glucose-6-phosphate isomerase: pgi (J5O05_16845).
Step 3: D-Fructose 6-phosphate => D-Fructose 1,6-bisphosphate. ATP + D-Fructose 6-phosphate <=> ADP + D-Fructose 1,6-bisphosphate (R00756, EC 2.7.1.11). Catalysed by 6-phosphofructokinase 1: J5O05_05830.
Step 4: D-Fructose 1,6-bisphosphate <=> Glycerone phosphate + D-Glyceraldehyde 3-phosphate (R01068, EC 4.1.2.13). Catalysed by fructose-bisphosphate aldolase, class II: J5O05_12700.
Step 5: Glycerone phosphate <=> D-Glyceraldehyde 3-phosphate. Reaction R01015. No gene is listed for this step.
Step 6: D-Glyceraldehyde 3-phosphate <=> 3-Phospho-D-glyceroyl phosphate. D-Glyceraldehyde 3-phosphate + Orthophosphate + NAD+ <=> 3-Phospho-D-glyceroyl phosphate + NADH + H+ (R01061, EC 1.2.1.12). Catalysed by glyceraldehyde 3-phosphate dehydrogenase (phosphorylating): J5O05_02390, gap (J5O05_02740).
Step 7: 3-Phospho-D-glyceroyl phosphate <=> 3-Phospho-D-glycerate. ATP + 3-Phospho-D-glycerate <=> ADP + 3-Phospho-D-glyceroyl phosphate (R01512, EC 2.7.2.3). Catalysed by phosphoglycerate kinase: J5O05_12695.
Step 8: 3-Phospho-D-glycerate <=> 2-Phospho-D-glycerate. Reaction R01518. No gene is listed for this step.
Step 9: 2-Phospho-D-glycerate <=> Phosphoenolpyruvate. 2-Phospho-D-glycerate <=> Phosphoenolpyruvate + H2O (R00658, EC 4.2.1.11). Catalysed by enolase 1/2/3: eno (J5O05_14175).
Step 10: Phosphoenolpyruvate => Pyruvate. Reaction R00200. No gene is listed for this step.

## Further reactions
- D-Fructose 1,6-bisphosphate => D-Fructose 6-phosphate. D-Fructose 1,6-bisphosphate + H2O <=> D-Fructose 6-phosphate + Orthophosphate (R00762, EC 3.1.3.11). Catalysed by fructose-1,6-bisphosphatase I: J5O05_12425.
- beta-D-Glucose => beta-D-Glucose 6-phosphate. ATP + beta-D-Glucose <=> ADP + beta-D-Glucose 6-phosphate (R01600, EC 2.7.1.2). Catalysed by glucokinase: glk.
- alpha-D-Glucose 6-phosphate <=> beta-D-Glucose 6-phosphate (R02739, EC 5.1.3.15, 5.3.1.9). Catalysed by glucose-6-phosphate 1-epimerase: J5O05_09645; glucose-6-phosphate isomerase: pgi.
- alpha-D-Glucose 6-phosphate <=> beta-D-Fructose 6-phosphate (R02740, EC 5.3.1.9). Catalysed by glucose-6-phosphate isomerase: pgi.
- Pyruvate <=> Phosphoenolpyruvate. ATP + Pyruvate + H2O <=> AMP + Phosphoenolpyruvate + Orthophosphate (R00199, EC 2.7.9.2). Catalysed by pyruvate, water dikinase: ppsA (J5O05_20570).
- Acetate => Acetyl-CoA. ATP + Acetate + CoA <=> AMP + Diphosphate + Acetyl-CoA (R00235, EC 6.2.1.1). Catalysed by acetyl-CoA synthetase: acs (J5O05_12650).
- Ethanol <=> Acetaldehyde. Ethanol + NAD+ <=> Acetaldehyde + NADH + H+ (R00754, EC 1.1.1.1). Catalysed by S-(hydroxymethyl)glutathione dehydrogenase / alcohol dehydrogenase: J5O05_21245.
- D-Glucose 1-phosphate <=> alpha-D-Glucose 6-phosphate (R00959, EC 5.4.2.2). Catalysed by phosphoglucomutase: J5O05_00655.
- D-Glucose => alpha-D-Glucose 6-phosphate. Protein N(pi)-phospho-L-histidine + D-Glucose <=> Protein histidine + alpha-D-Glucose 6-phosphate (R02738, EC 2.7.1.199). Catalysed by sugar PTS system EIIA component: J5O05_02065.
- Salicin => Salicin 6-phosphate. Protein N(pi)-phospho-L-histidine + Salicin <=> Protein histidine + Salicin 6-phosphate (R04394, EC 2.7.1.-). Catalysed by sugar PTS system EIIA component: J5O05_02065.
- Arbutin => Arbutin 6-phosphate. Protein N(pi)-phospho-L-histidine + Arbutin <=> Protein histidine + Arbutin 6-phosphate (R05132, EC 2.7.1.-). Catalysed by sugar PTS system EIIA component: J5O05_02065.

## Modules complete in this genome
- Pyruvate oxidation, pyruvate => acetyl-CoA (M00307)
